EMBL GEMs Siansivirga zeaxanthinifaciens CC SAMT 1, a genome-scale metabolic model of Siansivirga zeaxanthinifaciens CC SAMT 1: subsystems with one or two reactions
The model file names no subsystems; reactions are grouped by the subsystem or pathway that their identifiers have in BiGG, VMH, KEGG or MetaCyc, so a group may be only a fragment of its pathway.

- 2-Oxoglutarate + H+ + Isochorismate => 2-Succinyl-6-hydroxy-2,4-cyclohexadiene-1-carboxylate + CO2 + Pyruvate in the cytosol. 2 succinyl 6 hydroxy 2 4 cyclohexadiene 1 carboxylate synthase (EC 2.2.1.9, 2.5.1.64, 4.1.1.71), encoded by WP_044639087.1.
Subsystem: Ubiquinone and other terpenoid-quinone biosynthesis

- H2O + Nicotinamide adenine dinucleotide + 2-Hydroxy-5-carboxymethylmuconate-Semialdehyde => 2 H+ + Nicotinamide adenine dinucleotide - reduced + 5-Carboxymethyl-2-hydroxymuconate in the cytosol. 4 carboxy 2 hydroxymuconate 6 semialdehyde dehydrogenase (EC 1.2.1.60), no gene assigned.
- 2-Hydroxyhepta-2-4-dienedioate <=> 2-Oxohept-3-ene-1,7-dioate in the cytosol. 2-hydroxyhepta-2,4-diene-1,7-dioate isomerase, encoded by WP_044638139.1 or WP_044638658.1.
Subsystem: Tyrosine metabolism

- N-Acetyl-D-glucosamine 6-phosphate <=> N-Acetyl-D-glucosamine 1-phosphate in the cytosol. Phosphoacetylglucosamine mutase (EC 5.4.2.3), no gene assigned.
Subsystem: Aminosugars metabolism

- (S)-2-Acetolactate + H+ => CO2 + R Acetoin in the cytosol. Acetolactate decarboxylase (EC 4.1.1.5), no gene assigned.
Subsystem: Carbohydrate Metabolism

- Crotonoyl-CoA + H+ + Nicotinamide adenine dinucleotide - reduced => Butanoyl-CoA + Nicotinamide adenine dinucleotide in the cytosol. Acyl-CoA dehydrogenase (butanoyl-CoA) (EC 1.3.99.2), encoded by WP_044637047.1 or WP_044637199.1 or WP_044638180.1.
- H+ + Trans-Hex-2-enoyl-CoA + Nicotinamide adenine dinucleotide - reduced => Hexanoyl-CoA (n-C6:0CoA) + Nicotinamide adenine dinucleotide in the cytosol. Acyl-CoA dehydrogenase (hexanoyl-CoA) (EC 1.3.1.44), encoded by WP_044637199.1.
Subsystem: Fatty Acid Degradation

- DAMP + DATP <=> 2 DADP in the cytosol. Adenylate kinase (d form), encoded by WP_084708726.1.
- ATP + H+ + Sulfate => Adenosine 5'-phosphosulfate + Diphosphate in the cytosol. Sulfate adenylyltransferase (EC 2.7.7.4), encoded by WP_044637980.1 and WP_044637981.1.
Subsystem: Nucleotides

- 5-amino-1-(5-phospho-D-ribosyl)imidazole + CO2 <=> 5-amino-1-(5-phospho-D-ribosyl)imidazole-4-carboxylate + H+ in the cytosol. Phosphoribosylaminoimidazole carboxylase (EC 4.1.1.21), encoded by WP_044637169.1 and WP_044637170.1.
Subsystem: IMP Biosynthesis

- D-Glyceraldehyde + H+ + Nicotinamide adenine dinucleotide phosphate - reduced => Glycerol + Nicotinamide adenine dinucleotide phosphate in the cytosol. Alcohol dehydrogenase  glycerol  NADP (EC 1.1.1.72), encoded by WP_044639091.1.
Subsystem: Glycerolipid metabolism

- Hydrogen peroxide + Methanol => Formaldehyde + 2 H2O in the cytosol. Peroxidase (multiple substrates) (EC 1.11.1.7), encoded by WP_044639156.1.
- Formaldehyde + H2O + Nicotinamide adenine dinucleotide => Formate + 2 H+ + Nicotinamide adenine dinucleotide - reduced in the cytosol. Aldehyde dehydrogenase  formaldehyde  NAD (EC 1.2.1.46), encoded by WP_044638659.1.
Subsystem: Redox Metabolism

- Chorismate + Ammonium => Anthranilate + H+ + H2O + Pyruvate in the cytosol. Anthranilate synthase 2 (EC 4.1.3.27), encoded by WP_044637083.1 and WP_044637084.1.
Subsystem: Phenylalanine, tyrosine and tryptophan biosynthesis

- H2O + Cellobiose => 2 D-Glucose in the cytosol. Beta-glucosidase (EC 3.2.1.74), encoded by WP_052647515.1.
Subsystem: Starch and sucrose metabolism

- ATP [cytosol] + H2O [cytosol] + Choline sulfate [periplasm] => ADP [cytosol] + H+ [cytosol] + Phosphate [cytosol] + Choline sulfate [cytosol]. Choline sulfate ABC transporter, no gene assigned.
Subsystem: Transport, ABC system

- H2O + Choline sulfate => Choline + H+ + Sulfate in the cytosol. CHOLINE-SULFATASE-RXN (EC 3.1.6.6), encoded by WP_044639174.1.
Subsystem: Alternate Carbon and Nitrogen source, Amines and Polyamines Metabolism

- 4 H+ [cytosol] + 0.5 O2 [cytosol] + 2 Ferrocytochrome C [cytosol] => H2O [cytosol] + 2 H+ [periplasm] + 2 Ferricytochrome c [cytosol]. Cytochrome-c oxidase (2 protons translocated) periplasm (EC 1.9.3.1), no gene assigned.
- H+ [cytosol] + Menaquinol 8 [cytosol] + 2 Ferricytochrome c [cytosol] => Menaquinone 8 [cytosol] + 3 H+ [periplasm] + 2 Ferrocytochrome C [cytosol]. Menaquinone cytochrome oxidoreductase (periplasmic) 3 proton translocated / 2e-, no gene assigned.
Subsystem: Energy Metabolism

- 2,3-Dihydrodipicolinate + H+ + Nicotinamide adenine dinucleotide - reduced <=> Nicotinamide adenine dinucleotide + 2,3,4,5-Tetrahydrodipicolinate in the cytosol. Dihydrodipicolinate reductase (NADH) reversible (EC 1.3.1.26), encoded by WP_044638432.1.
Subsystem: Lysine biosynthesis

- (S)-Dihydroorotate + Menaquinone 6 <=> Orotate + Menaquinol 6 in the cytosol. DHORD3 (EC 1.3.3.1), encoded by WP_044638558.1.
Subsystem: UTP/CTP de novo Synthesis

- Farnesyl diphosphate + 7 Isopentenyl diphosphate => 7 Diphosphate + All trans Decaprenyl diphosphate in the cytosol. Decaprenyl synthase (EC 2.5.1.91), encoded by WP_044637896.1.
- Isopentenyl diphosphate + All trans Decaprenyl diphosphate => Diphosphate + Undecaprenyl diphosphate in the cytosol. Undecaprenyl-diphosphate synthase, encoded by WP_044637896.1.
Subsystem: Polyprenyl Metabolism

- Formate [cytosol] + 2 Ferricytochrome c6 [periplasm] => CO2 [cytosol] + H+ [cytosol] + 2 Ferrocytochrome c6 [periplasm]. Formate Dehydrogenase (ferrocytochrome c6) (periplasm), no gene assigned.
- Glyoxylate + L-Serine <=> Glycine + Hydroxypyruvate in the cytosol. Serine-glyoxilate aminotransferase (EC 2.6.1.45), no gene assigned.
Subsystem: Glyoxylate and dicarboxylate metabolism

- H2O + Formamide => Formate + Ammonium in the cytosol. FORAMD (EC 3.5.1.49), no gene assigned.
- 2-Methylcitrate <=> Methylisocitrate in the cytosol. Methyl cis aconitase, no gene assigned.
Subsystem: Carbohydrates and related molecules

- H2O + Tryptophanyl-beta-D-glucuronide => D-Glucuronate + H+ + L-Tryptophan in the cytosol. Beta-glucuronidase (tryptophanyl), encoded by WP_044639668.1.
- L-Tryptophan + UDP-D-glucuronate <=> UDP + Tryptophanyl-beta-D-glucuronide in the cytosol. Glucuronosyltransferase (tryptophanyl), no gene assigned.
Subsystem: Galactose metabolism

- 3 H2O + Beta-1,3/1,4-glucan (Barley, n=4, Glc beta1->3,4 Glc) => 4 D-Glucose in the cytosol. Glucan hydrolysis by beta-1,4- and beta-1,3 glucosidase, encoded by WP_052647515.1 or WP_084708917.1.
- 5 H2O + Beta-1,3/1,4-glucan (Barley, n=6, Glc beta1->3,4 Glc) => 6 D-Glucose in the cytosol. Glucan hydrolysis by beta-1,4- and beta-1,3 glucosidase, encoded by WP_052647515.1 or WP_084708917.1.
Subsystem: Glucan Metabolism

- (R)-S-Lactoylglutathione <=> Reduced glutathione + Methylglyoxal in the cytosol. Glyoxalase I; Ni-dependent (EC 4.4.1.5), no gene assigned.
Subsystem: Calvin cycle/Pentose phosphate pathway

- 2 Reduced glutathione + Hydrogen peroxide => Oxidized glutathione + 2 H2O in the cytosol. Glutathione peridoxase (EC 1.11.1.9), encoded by WP_084708849.1.
Subsystem: Glutathione metabolism

- Hydroxymethylglutaryl CoA => Acetoacetate + Acetyl-CoA in the cytosol. Hydroxymethylglutaryl-CoA lyase (EC 4.1.3.4), encoded by WP_044638559.1.
Subsystem: Terpenoid backbone biosynthesis

- Acetyl-CoA + 20 H+ + 7 Malonyl-CoA + 14 Nicotinamide adenine dinucleotide phosphate - reduced => 7 CO2 + 8 Coenzyme A + 6 H2O + Hexadecanoate (n-C16:0) + 14 Nicotinamide adenine dinucleotide phosphate in the cytosol. B-ketoacyl synthetase (palmitate, n-C16:0) (EC 2.3.1.85), encoded by WP_044637176.1 and WP_044637747.1.
Subsystem: Fatty acid elongation

- D-Lactate + Menaquinone 6 => Pyruvate + Menaquinol 6 in the cytosol. LDH D1, encoded by WP_044638881.1.
Subsystem: Respiratory chain

- H2O + Laminaribiose => 2 D-Glucose in the cytosol. Laminaribiase, encoded by WP_052647515.1.
- 14 H2O + Laminarin (n=30 repeat units, beta -1,3 glc) => 15 Laminaribiose in the extracellular space. Laminarinase (extracellular), encoded by WP_084708917.1.
Subsystem: Laminarine Metabolism

- H+ + 5,10-Methylenetetrahydrofolate + 2 Nicotinamide adenine dinucleotide - reduced + Ferredoxin (oxidized form 4:2) <=> 5-Methyltetrahydrofolate + 2 Nicotinamide adenine dinucleotide + Ferredoxin (reduced form 4:2) in the cytosol. 5,10-methylenetetrahydrofolate reductase (Ferredoxin) Electron bifurcating, no gene assigned.
Subsystem: Wood Ljungadhl Pathway

- H+ + Ammonia <=> Ammonium in the cytosol. Ammomnium proton dissociation, spontaneous (no gene).
Subsystem: Other

- ATP + H2O => ADP + H+ + Phosphate in the cytosol. Nucleoside-triphosphatase (ATP) (EC 3.6.4.9), encoded by WP_044637108.1 or WP_044638002.1 or WP_044639095.1.
- ATP + H2O => ADP + H+ + Phosphate in the cytosol. ATP maintenance requirement (EC 3.6.1.15, 3.6.1.3, 3.6.1.5), spontaneous (no gene).
Subsystem: Biomass and maintenance functions

- Nitrate + Reduced thioredoxin => H2O + Nitrite + Oxidized thioredoxin in the cytosol. NTRARz, encoded by WP_044639105.1.
Subsystem: Nitrite metabolism

- Phenylacetic acid [extracellular space] <=> Phenylacetic acid [periplasm]. Phenylacetic acid transport via outer membrane porin, encoded by WP_044638710.1.
Subsystem: Aromatic Acid Breakdown

- H+ + Pyruvate + Lipoamide => CO2 + S-Acetyldihydrolipoamide in the cytosol. Pyruvate dehydrogenase (lipoamide) (EC 1.2.4.1), encoded by WP_044639040.1 or WP_044639109.1.
- Coenzyme A + S-Acetyldihydrolipoamide <=> Acetyl-CoA + Dihydrolipoamide in the cytosol. Pyruvate dehydrogenase (dihydrolipoamide) reversible (EC 2.3.1.12), no gene assigned.
Subsystem: Gluconeogenesis

- ATP + Bicarbonate + Propanoyl-CoA => ADP + H+ + (S)-Methylmalonyl-CoA + Phosphate in the cytosol. Propionyl-CoA carboxylase (EC 6.4.1.3), encoded by WP_044637233.1 and WP_044638860.1.
Subsystem: Propanoate metabolism

- ATP + Diphosphate => ADP + Inorganic triphosphate in the cytosol. Polyphosphate kinase, encoded by WP_044638836.1 or WP_044639358.1.
- ATP + Phosphate => ADP + Diphosphate in the cytosol. Polyphosphate kinase, encoded by WP_044638836.1 or WP_044639358.1.
Subsystem: Respiration

- O2 + Pyridoxine => Hydrogen peroxide + Pyridoxal in the cytosol. Pyridoxine oxidase (EC 1.4.3.5), encoded by WP_044638828.1.
Subsystem: Vitamin B6 metabolism

- 2 Hydrogen peroxide + Pyridoxamine => 2 H2O + Ammonium + 0.5 O2 + Pyridoxal in the cytosol. Pyridoxal oxidase (EC 1.4.3.5), encoded by WP_044638828.1.
Subsystem: Pyridoxine Metabolism

- H2O + Raffinose => D-Fructose + Melibiose in the periplasm. Raffinose hydrolase (EC 3.2.1.26), no gene assigned.
Subsystem: Alternate Carbon source

- H+ [extracellular space] + L-Rhamnose [extracellular space] => H+ [cytosol] + L-Rhamnose [cytosol]. L-rhamnose transport via proton symport, encoded by WP_044639201.1.
Subsystem: Fructose and mannose metabolism

- D-Fructose 6-phosphate + UDPglucose => H+ + Sucrose 6-phosphate + UDP in the cytosol. Sucrose phosphate synthase (EC 2.4.1.14), encoded by WP_044638176.1.
Subsystem: Glycogen and sucrose metabolism

- Succinate [cytosol] + Plastoquinone [periplasm] => Fumarate [cytosol] + Plastoquinol [periplasm]. Succinate dehydrogenase (periplasm), no gene assigned.
Subsystem: Photosynthesis

- Hydrogen peroxide + Reduced thioredoxin => 2 H2O + Oxidized thioredoxin in the cytosol. Hydrogen peroxide reductase (thioredoxin) (EC 1.11.1.16), encoded by (WP_044637289.1 and WP_044639007.1) or (WP_044637848.1 and WP_044639007.1).
Subsystem: Cofactor and Prosthetic Group Metabolism

- 2 Reduced glutathione + Thiosulfate <=> Oxidized glutathione + Hydrogen sulfide + Sulfite in the cytosol. Thiosulfate Reductase (EC 2.8.1.3), no gene assigned.
Subsystem: Sulfur metabolism

- 2 H+ + H2O + Urea => CO2 + 2 Ammonium in the cytosol. Urease (EC 3.5.1.5), no gene assigned.
Subsystem: UREA CYCLE